A KEGG organism pathway
Organism: Myotis daubentonii (Daubenton's bat) (Eukaryotes > Animals > Mammals > Chiroptera)
The steps and any description are KEGG's general ones. This genome's genes are matched to them by orthology.

[Interactions and regulation (reference wiring, genes placed by orthology)]
* Estradiol-17beta binds ESR1/ESR2.
* Estradiol-17beta activates GPER1.
* GPER1 activates 132239194 [GNAS]/132239196 [GNAS]/132240130 [GNAS].
* 132239194 [GNAS]/132239196 [GNAS]/132240130 [GNAS] activates SRC and ADCY1 group (ADCY1, ADCY2, ADCY3, ADCY4, ADCY5, ADCY6, ADCY7, ADCY8, ADCY9).
* SRC activates MMP2.
* MMP2 activates HBEGF.
* HBEGF activates HBEGF.
* HBEGF activates EGFR.
* EGFR activates SHC1 group (SHC1, SHC2, SHC3, SHC4) and PIK3CB group (PIK3CB, PIK3CA, PIK3CD, PIK3R3, PIK3R1, PIK3R2).
* SHC1 group activates GRB2.
* GRB2 activates SOS1/SOS2.
* SOS1/SOS2 activates HRAS/KRAS/NRAS.
* HRAS/KRAS/NRAS activates RAF1.
* RAF1 activates MAP2K1/MAP2K2.
* MAP2K1/MAP2K2 activates MAPK1/MAPK3.
* MAPK1/MAPK3 activates ESR1/ESR2 and CREB1 group (CREB1, ATF2, ATF4, CREB3, CREB3L4, CREB3L3, CREB3L1, CREB3L2, CREB5, ATF6B) by phosphorylation.
* ESR1/ESR2 binds FOS/JUN/SP1.
* PIK3CB group indirectly activates AKT2 group (AKT2, AKT3, AKT1, 132234607 [AKT]).
* ADCY1 group activates 3',5'-Cyclic AMP.
* 3',5'-Cyclic AMP activates PRKACB/PRKACA.
* PRKACB/PRKACA inhibits RAF1.
* The complex of NCOA1/NCOA2/NCOA3 + ESR1/ESR2 induces expression of BCL2, KRT39 group (KRT39, KRT40, KRT24, KRT36, KRT16, KRT18, 132218986 [KRT1], 132219006 [KRT1]), CTSD, TFF1, PGR and GREB1.
* The complex of NCOA1/NCOA2/NCOA3 + ESR1/ESR2 induces expression of TFF1, PGR, TGFA and RARA.
* POMC activates OPRM1.
* OPRM1 activates GNAI2 group (GNAI2, GNAI3, GNAI1, GNAO1).
* GNAI2 group activates KCNJ3 group (KCNJ3, KCNJ6, KCNJ9, KCNJ5).
* 4-Aminobutanoate activates GABBR2/GABBR1.
* GABBR2/GABBR1 activates GNAI2 group.
* GRM1 activates 132212019 [GNAQ].
* 132212019 [GNAQ] activates PLCB2 group (PLCB2, PLCB4, PLCB1, PLCB3).
* PLCB2 group activates Diacylglycerol and D-myo-Inositol 1,4,5-trisphosphate.
* D-myo-Inositol 1,4,5-trisphosphate activates ITPR1/ITPR2/ITPR3.
* Diacylglycerol activates PRKCD.
* PRKCD activates ADCY1 group.
* PRKACB/PRKACA inhibits KCNJ3 group.
* PRKACB/PRKACA activates CREB1 group by phosphorylation.
* Calcium cation activates CALM2 group (CALM2, CALML5, CALM3, CALM1, CALML6, CALML4, 132211419 [CALM], 132215294 [CALM], 132231104 [CALM]).
* CALM2 group activates NOS3.
* NOS3 activates Nitric oxide.
* Nitric oxide activates CREB1 group.
* Estradiol-17beta activates ESR1/ESR2.
* ESR1/ESR2 activates SRC.
* SRC activates PIK3CB group and HRAS/KRAS/NRAS.
* AKT2 group activates NOS3.

[Genes]
* PIK3CB (132215517): phosphatidylinositol 4,5-bisphosphate 3-kinase catalytic subunit beta isoform isoform X1 [K00922; EC 2.7.1.153]
* PIK3CA (132230128): phosphatidylinositol 4,5-bisphosphate 3-kinase catalytic subunit alpha isoform isoform X1 [K00922; EC 2.7.1.153]
* PIK3CD (132231710): phosphatidylinositol 4,5-bisphosphate 3-kinase catalytic subunit delta isoform isoform X1 [K00922; EC 2.7.1.153]
* CTSD (132241816): cathepsin D [K01379; EC 3.4.23.5]
* MMP2 (132217576): matrix metalloproteinase-2 (gelatinase A) [K01398; EC 3.4.24.24]
* BCL2 (132239657): apoptosis regulator Bcl-2 isoform X1 [K02161]
* 132211419: calmodulin [K02183]
* CALM2 (132213391): calmodulin-2 [K02183]
* CALML5 (132215288): calmodulin-like protein 5 [K02183]
* 132215294: calmodulin [K02183]
* CALM3 (132216698): calmodulin-3 [K02183]
* CALM1 (132230575): calmodulin-1 [K02183]
* 132231104: calmodulin [K02183]
* CALML6 (132231779): calmodulin-like protein 6 [K02183]
* CALML4 (132235203): calmodulin-like protein 4 isoform X1 [K02183]
* PIK3R3 (132231240): phosphatidylinositol 3-kinase regulatory subunit gamma isoform X1 [K02649]
* PIK3R1 (132233575): phosphatidylinositol 3-kinase regulatory subunit alpha isoform X1 [K02649]
* PIK3R2 (132234815): phosphatidylinositol 3-kinase regulatory subunit beta [K02649]
* HRAS (132241831): GTPase HRas isoform X1 [K02833]
* SOS1 (132213451): son of sevenless homolog 1 isoform X1 [K03099]
* SOS2 (132234986): son of sevenless homolog 2 isoform X1 [K03099]
* 132215552: heat shock 70kDa protein 1/6/8 [K03283]
* 132215788: heat shock 70kDa protein 1/6/8 [K03283]
* HSPA8 (132222009): heat shock cognate 71 kDa protein [K03283]
* 132237693: heat shock 70kDa protein 1/6/8 [K03283]
* HSPA1A (132237695): heat shock 70kDa protein 1/6/8 [K03283]
* HSPA1B (132237696): heat shock 70kDa protein 1/6/8 [K03283]
* HSP90AA1 (132230007): molecular chaperone HtpG [K04079]
* HSP90AB1 (132237278): molecular chaperone HtpG [K04079]
* OPRM1 (132236647): mu-type opioid receptor [K04215]
* GPER1 (132236059): G-protein coupled estrogen receptor 1 [K04246]
* PRKACB (132230901): cAMP-dependent protein kinase catalytic subunit beta isoform X1 [K04345; EC 2.7.11.11]
* PRKACA (132234959): cAMP-dependent protein kinase catalytic subunit alpha [K04345; EC 2.7.11.11]
* EGFR (132211195): epidermal growth factor receptor isoform X1 [K04361; EC 2.7.10.1]
* GRB2 (132219091): growth factor receptor-bound protein 2 isoform X1 [K04364]
* RAF1 (132215436): RAF proto-oncogene serine/threonine-protein kinase isoform X1 [K04366; EC 2.7.11.1]
* MAP2K1 (132235370): dual specificity mitogen-activated protein kinase kinase 1 [K04368; EC 2.7.12.2]
* MAP2K2 (132235183): dual specificity mitogen-activated protein kinase kinase 2 isoform X1 [K04369; EC 2.7.12.2]
* MAPK1 (132222289): mitogen-activated protein kinase 1 [K04371; EC 2.7.11.24]
* MAPK3 (132232782): mitogen-activated protein kinase 3 [K04371; EC 2.7.11.24]
* ATF4 (132226928): cyclic AMP-dependent transcription factor ATF-4 [K04374]
* FOS (132231259): protein c-Fos [K04379]
* JUN (132231012): transcription factor Jun [K04448]
* ATF2 (132238509): cyclic AMP-dependent transcription factor ATF-2 isoform X1 [K04450]
* AKT2 (132216889): RAC-beta serine/threonine-protein kinase [K04456; EC 2.7.11.1]
* AKT3 (132222407): RAC-gamma serine/threonine-protein kinase isoform X1 [K04456; EC 2.7.11.1]
* AKT1 (132228444): LOW QUALITY PROTEIN: RAC-alpha serine/threonine-protein kinase [K04456; EC 2.7.11.1]
* 132234607: RAC serine/threonine-protein kinase [K04456; EC 2.7.11.1]
* GNAO1 (132217569): guanine nucleotide-binding protein G(o) subunit alpha isoform X1 [K04534]
* GRM1 (132236965): metabotropic glutamate receptor 1 [K04603]
* GABBR2 (132212188): gamma-aminobutyric acid type B receptor [K04615]
* GABBR1 (132237551): gamma-aminobutyric acid type B receptor [K04615]
* GNAI2 (132215835): guanine nucleotide-binding protein G(i) subunit alpha-2 [K04630]
* GNAI3 (132220508): guanine nucleotide-binding protein G(i) subunit alpha-3 [K04630]
* GNAI1 (132243106): guanine nucleotide-binding protein G(i) subunit alpha-1 [K04630]
* 132239194: guanine nucleotide-binding protein G(s) subunit alpha [K04632]
* 132239196: guanine nucleotide-binding protein G(s) subunit alpha [K04632]
* 132240130: guanine nucleotide-binding protein G(s) subunit alpha [K04632]
* 132212019: guanine nucleotide-binding protein G(q) subunit alpha [K04634]
* SP1 (132227671): transcription factor Sp1 [K04684]
* ITPR1 (132215779): inositol 1,4,5-trisphosphate receptor type 1 isoform X1 [K04958]
* ITPR2 (132227391): inositol 1,4,5-trisphosphate receptor type 2 isoform X1 [K04959]
* ITPR3 (132237456): inositol 1,4,5-trisphosphate receptor type 3 [K04960]
* KCNJ3 (132238627): potassium inwardly-rectifying channel subfamily J member 3 [K04997]
* KCNJ5 (132221677): potassium inwardly-rectifying channel subfamily J member 5 [K04999]
* KCNJ6 (132229879): potassium inwardly-rectifying channel subfamily J member 6 [K05000]
* KCNJ9 (132220384): potassium inwardly-rectifying channel subfamily J member 9 [K05002]
* POMC (132213890): proopiomelanocortin [K05228]
* SRC (132239597): proto-oncogene tyrosine-protein kinase Src isoform X1 [K05704; EC 2.7.10.2]
* PLCB2 (132239051): 1-phosphatidylinositol 4,5-bisphosphate phosphodiesterase beta-2 [K05858; EC 3.1.4.11]
* PLCB4 (132239361): 1-phosphatidylinositol 4,5-bisphosphate phosphodiesterase beta-4 isoform X1 [K05858; EC 3.1.4.11]
* PLCB1 (132239363): 1-phosphatidylinositol 4,5-bisphosphate phosphodiesterase beta-1 isoform X1 [K05858; EC 3.1.4.11]
* PLCB3 (132241471): 1-phosphatidylinositol 4,5-bisphosphate phosphodiesterase beta-3 [K05858; EC 3.1.4.11]
* CREB1 (132238165): cyclic AMP-responsive element-binding protein 1 isoform X1 [K05870]
* PRKCD (132215291): novel protein kinase C delta type [K06068; EC 2.7.11.13]
* SHC1 (132220603): SHC-transforming protein 1 isoform X1 [K06279]
* KRT39 (132217866): keratin, type I cytoskeletal 39 [K07604]
* 132218986: keratin, type I cytoskeletal 26-like [K07604]
* KRT40 (132218988): keratin, type I cytoskeletal 40 [K07604]
* KRT24 (132219002): keratin, type I cytoskeletal 24 [K07604]
* 132219006: keratin, type I cuticular Ha1-like [K07604]
* KRT36 (132219012): keratin, type I cuticular Ha6 [K07604]
* KRT16 (132219017): keratin, type I cytoskeletal 16 [K07604]
* KRT18 (132227627): keratin, type I cytoskeletal 18 [K07604]
* KRAS (132227384): GTPase KRas isoform X1 [K07827]
* NRAS (132221210): GTPase NRas [K07828]
* ADCY1 (132211234): adenylate cyclase type 1 [K08041; EC 4.6.1.1]
* ADCY2 (132233655): adenylate cyclase type 2 isoform X1 [K08042; EC 4.6.1.1]
* ADCY3 (132213586): adenylate cyclase type 3 isoform X1 [K08043; EC 4.6.1.1]
* ADCY4 (132241024): adenylate cyclase type 4 isoform X1 [K08044; EC 4.6.1.1]
* ADCY5 (132230329): adenylate cyclase type 5 [K08045; EC 4.6.1.1]
* ADCY6 (132227516): adenylate cyclase type 6 isoform X1 [K08046; EC 4.6.1.1]
* ADCY7 (132217592): adenylate cyclase type 7 isoform X1 [K08047; EC 4.6.1.1]
* ADCY8 (132219755): adenylate cyclase type 8 isoform X1 [K08048; EC 4.6.1.1]
* ADCY9 (132233026): adenylate cyclase type 9 isoform X1 [K08049; EC 4.6.1.1]
* HBEGF (132235728): heparin-binding EGF-like growth factor [K08523]
* RARA (132218971): retinoic acid receptor alpha [K08527]
* ESR1 (132236787): estrogen receptor alpha [K08550]
* ESR2 (132233382): estrogen receptor beta [K08551]
* PGR (132240632): progesterone receptor [K08556]
* TGFA (132213237): protransforming growth factor alpha isoform X1 [K08774]
* CREB5 (132243073): cyclic AMP-responsive element-binding protein 5 [K09047]
* CREB3 (132212132): cyclic AMP-responsive element-binding protein 3 [K09048]
* CREB3L4 (132220968): cyclic AMP-responsive element-binding protein 3 [K09048]
* CREB3L3 (132235181): cyclic AMP-responsive element-binding protein 3 [K09048]
* CREB3L1 (132241220): cyclic AMP-responsive element-binding protein 3 [K09048]
* CREB3L2 (132242806): cyclic AMP-responsive element-binding protein 3 [K09048]
* ATF6B (132237692): cyclic AMP-dependent transcription factor ATF-6 beta [K09049]
* NCOA1 (132213585): nuclear receptor coactivator 1 [K09101; EC 2.3.1.48]
* HSP90B1 (132227095): heat shock protein 90kDa beta [K09487]
* FKBP4 (132228062): FK506-binding protein 4/5 [K09571; EC 5.2.1.8]
* FKBP5 (132237409): FK506-binding protein 4/5 [K09571; EC 5.2.1.8]
* NCOA2 (132220029): nuclear receptor coactivator 2 [K11255]
* NCOA3 (132239858): nuclear receptor coactivator 3 [K11256; EC 2.3.1.48]
* NOS3 (132242619): nitric oxide synthase 3 isoform X1 [K13242; EC 1.14.13.39]
* SHC2 (132235316): SHC-transforming protein 2 [K17447]
* SHC3 (132211802): SHC-transforming protein 3 [K17448]
* SHC4 (132237519): SHC-transforming protein 4 [K17449]
* TFF1 (132229907): trefoil factor 1 [K22456]
* GREB1 (132213635): growth regulating estrogen receptor binding 1 [K27477]

Name of this pathway: Estrogen signaling pathway - Myotis daubentonii (Daubenton's bat)
KEGG pathway mdt04915
Class: Organismal Systems > Endocrine system
